Organism: Eragrostis tef

Inferred computationally, by protein orthology, from the curated rice pathway; names of forms and residue numbers follow that pathway's proteins.

Steps in order:

Step 1. Serine O-acetyltransferase
Equation: L-Ser + Ac-CoA -> OAcSer + CoA-SH
Compartment: cytosol
Catalyst: Serine O-acetyltransferase, L-serine O-acetyltransferase activity (EC 2.3.1.30)
Where:
  L-Ser = L-serine zwitterion
  Ac-CoA = acetyl-CoA(4-)
  OAcSer = O-acetyl-L-serine
  CoA-SH = coenzyme A(4-)
  Serine O-acetyltransferase = any of Homologues of serine acetyltransferase protein (LOC_OS01G52260.1), Homologues of serine O-acetyltransferase (LOC_OS03G04140.1), Homologues of serine acetyltransferase protein (LOC_OS03G08660.1), Homologues of serine O-acetyltransferase (LOC_OS05G45710.1)
  Homologues of serine acetyltransferase protein (LOC_OS01G52260.1) = any of Et_3A_026877, Et_3B_031266
  Homologues of serine O-acetyltransferase (LOC_OS03G04140.1) = any of Et_4A_033015, Et_4B_037182
  Homologues of serine acetyltransferase protein (LOC_OS03G08660.1) = any of Et_4B_039861, Et_4A_035733
  Homologues of serine O-acetyltransferase (LOC_OS05G45710.1) = any of Et_9B_063914, Et_9A_061239
Next: step 2

Step 2. Cysteine synthase
Equation: OAcSer + H2S -> L-Cys + CH3COO-
Compartment: cytosol
Catalyst: Cysteine synthase, cysteine synthase activity (EC 2.5.1.47)
Where:
  H2S = hydrosulfide
  L-Cys = L-cysteine zwitterion
  CH3COO- = acetic acid
  Cysteine synthase = any of Homologues of cysteine synthase (LOC_OS12G42980.1), Homologues of cysteine synthase (LOC_OS01G74650.1)
  Homologues of cysteine synthase (LOC_OS12G42980.1) = any of Et_10A_000772, Et_10A_000515, Et_10B_003986
  Homologues of cysteine synthase (LOC_OS01G74650.1) = any of Et_3B_030423, Et_3A_026044

Participating genes (13): Et_10A_000515, Et_10A_000772, Et_10B_003986, Et_3A_026044, Et_3A_026877, Et_3B_030423, Et_3B_031266, Et_4A_033015, Et_4A_035733, Et_4B_037182, Et_4B_039861, Et_9A_061239, Et_9B_063914

These steps make up the pathway: Cysteine biosynthesis I
Plant Reactome R-ETE-1119331; GO: L-cysteine biosynthetic process (GO:0019344)

Part of: Amino acid biosynthesis